Phosphate and sulfur in Methylosarcina lacus LW14
Subsystem of EMBL GEMs Methylosarcina lacus LW14, a genome-scale metabolic model of Methylosarcina lacus LW14. It holds 7 reactions and 2 genes.
The model file names no subsystems; reactions are grouped by the subsystem or pathway that their identifiers have in BiGG, VMH, KEGG or MetaCyc, so a group may be only a fragment of its pathway.

1. FMN dependent monooxygenase  ethanesulfonate
   O2 + Ethanesulfonate + Flavin mononucleotide reduced → Acetaldehyde + FMN + H+ + H2O + Sulfite  (cytosol)
   Genes: WP_024299000.1

2. Sulfite reductase  NADPH2, EC 1.8.1.2
   4 H+ + 3 NADPH + Sulfite → 3 H2O + Hydrogen sulfide + 3 NADP+  (cytosol)
   Genes: WP_024297977.1

3. FmnRD dependent monooxygenase  methanesulfonate
   Methanesulfonate + O2 + Flavin mononucleotide reduced → Formaldehyde + FMN + H+ + H2O + Sulfite  (cytosol)
   Genes: WP_024299000.1

4. FMN dependent monooxygenase  butanesulfonate
   O2 + Butanesulfonate + Flavin mononucleotide reduced → Butanal + FMN + H+ + H2O + Sulfite  (cytosol)
   Genes: WP_024299000.1

5. FMN dependent monooxygenase  taurine
   O2 + Taurine + Flavin mononucleotide reduced → FMN + H+ + H2O + Sulfite + Aminoacetaldehyde  (cytosol)
   Genes: WP_024299000.1

6. FMN dependent monooxygenase  sulfoacetate
   O2 + Flavin mononucleotide reduced + Sulfoacetate → FMN + Glyoxylate + H+ + H2O + Sulfite  (cytosol)
   Genes: WP_024299000.1

7. FMN dependent monooxygenase  isethionate
   O2 + Flavin mononucleotide reduced + Isethionate → FMN + Glycolaldehyde + H+ + H2O + Sulfite  (cytosol)
   Genes: WP_024299000.1

Genes: WP_024299000.1, WP_024297977.1